# evm.TU.supercontig_36.41 targets

Organism: Carica papaya
Source: PlantRegMap
Method: promoter motif matches that lie in conserved elements or pass the FunTFBS conservation filter

Targets with a functional binding site (FunTFBS) (98):
evm.TU.supercontig_1079.2, evm.TU.supercontig_44.11, evm.TU.supercontig_23.155, evm.TU.supercontig_70.6, evm.TU.supercontig_4.32, evm.TU.supercontig_170.29, evm.TU.supercontig_7.183, evm.TU.supercontig_1.100, evm.TU.supercontig_28.83, evm.TU.supercontig_112.44, evm.TU.supercontig_1.197, evm.TU.supercontig_85.16, evm.TU.supercontig_1227.1, evm.TU.supercontig_108.2, evm.TU.supercontig_119.89, evm.TU.supercontig_85.45, evm.TU.supercontig_3.238, evm.TU.supercontig_26.309, evm.TU.supercontig_13.138, evm.TU.supercontig_7.132, evm.TU.supercontig_1515.2, evm.TU.supercontig_21.64, evm.TU.supercontig_1598.1, evm.TU.supercontig_898.2, evm.TU.supercontig_1425.1,
evm.TU.supercontig_327.4, evm.TU.supercontig_19.238, evm.TU.supercontig_127.5, evm.TU.supercontig_12.165, evm.TU.supercontig_3.108, evm.TU.supercontig_16.197, evm.TU.supercontig_14.171, evm.TU.supercontig_164.2, evm.TU.supercontig_142.56, evm.TU.supercontig_18.34, evm.TU.supercontig_34.142, evm.TU.supercontig_157.44, evm.TU.supercontig_12.261, gevm.TU.contig_26718.1, evm.TU.supercontig_43.150, evm.TU.contig_29840, evm.TU.supercontig_13.3, evm.TU.supercontig_108.3, evm.TU.supercontig_51.139, evm.TU.supercontig_81.145, evm.TU.supercontig_144.4, evm.TU.supercontig_25.41, evm.TU.supercontig_23.99, evm.TU.supercontig_124.11, evm.TU.supercontig_5.77,
evm.TU.supercontig_19.116, evm.TU.supercontig_66.49, evm.TU.supercontig_47.67, evm.TU.supercontig_91.32, evm.TU.supercontig_19.182, evm.TU.supercontig_319.1, evm.TU.supercontig_37.141, evm.TU.supercontig_277.1, evm.TU.supercontig_64.153, evm.TU.supercontig_46.116, evm.TU.supercontig_132.38, evm.TU.supercontig_20.68, evm.TU.supercontig_209.38, evm.TU.supercontig_3.229, evm.TU.supercontig_17.178, evm.TU.supercontig_91.79, evm.TU.supercontig_112.42, evm.TU.supercontig_150.36, evm.TU.supercontig_80.126, evm.TU.supercontig_179.53, evm.TU.supercontig_179.52, evm.TU.supercontig_56.78, evm.TU.supercontig_98.36, evm.TU.supercontig_131.54, evm.TU.contig_29644,
evm.TU.supercontig_84.89, evm.TU.supercontig_37.15, evm.TU.supercontig_104.59, evm.TU.supercontig_52.149, evm.TU.supercontig_13.63, evm.TU.supercontig_7.240, evm.TU.supercontig_62.147, evm.TU.supercontig_426.2, evm.TU.supercontig_29.29, evm.TU.supercontig_18.19, evm.TU.supercontig_46.62, evm.TU.supercontig_74.90, evm.TU.supercontig_106.100, evm.TU.supercontig_28.25, evm.TU.supercontig_14.74, evm.TU.supercontig_37.102, evm.TU.supercontig_17.210, evm.TU.supercontig_91.33, evm.TU.supercontig_64.154, evm.TU.supercontig_273.6, evm.TU.supercontig_10.49, evm.TU.supercontig_20.128, evm.TU.supercontig_5.237

Targets with a motif in a conserved element (514):
evm.TU.contig_29749, evm.TU.contig_29901, evm.TU.supercontig_0.123, evm.TU.supercontig_0.67, evm.TU.supercontig_1.113, evm.TU.supercontig_1.142, evm.TU.supercontig_1.158, evm.TU.supercontig_1.186, evm.TU.supercontig_1.259, evm.TU.supercontig_1.311, evm.TU.supercontig_1.336, evm.TU.supercontig_1.355, evm.TU.supercontig_1.381, evm.TU.supercontig_1.407, evm.TU.supercontig_10.241, evm.TU.supercontig_10.266, evm.TU.supercontig_10.267, evm.TU.supercontig_10.82, evm.TU.supercontig_1018.1, evm.TU.supercontig_103.36, evm.TU.supercontig_103.55, evm.TU.supercontig_103.70, evm.TU.supercontig_103.97, evm.TU.supercontig_104.39, evm.TU.supercontig_104.44,
evm.TU.supercontig_106.1, evm.TU.supercontig_106.107, evm.TU.supercontig_106.30, evm.TU.supercontig_106.31, evm.TU.supercontig_106.36, evm.TU.supercontig_106.38, evm.TU.supercontig_107.1, evm.TU.supercontig_107.106, evm.TU.supercontig_107.33, evm.TU.supercontig_107.59, evm.TU.supercontig_107.66, evm.TU.supercontig_1071.1, evm.TU.supercontig_108.14, evm.TU.supercontig_108.60, evm.TU.supercontig_109.43, evm.TU.supercontig_11.23, evm.TU.supercontig_110.2, evm.TU.supercontig_110.35, evm.TU.supercontig_110.5, evm.TU.supercontig_110.6, evm.TU.supercontig_112.28, evm.TU.supercontig_112.4, evm.TU.supercontig_112.65, evm.TU.supercontig_113.8, evm.TU.supercontig_114.15,
evm.TU.supercontig_114.33, evm.TU.supercontig_114.34, evm.TU.supercontig_114.56, evm.TU.supercontig_115.52, evm.TU.supercontig_115.60, evm.TU.supercontig_115.68, evm.TU.supercontig_117.14, evm.TU.supercontig_117.50, evm.TU.supercontig_117.75, evm.TU.supercontig_119.49, evm.TU.supercontig_119.51, evm.TU.supercontig_119.54, evm.TU.supercontig_12.216, evm.TU.supercontig_12.233, evm.TU.supercontig_12.238, evm.TU.supercontig_12.273, evm.TU.supercontig_12.31, evm.TU.supercontig_1213.3, evm.TU.supercontig_122.15, evm.TU.supercontig_122.44, evm.TU.supercontig_122.6, evm.TU.supercontig_123.19, evm.TU.supercontig_123.34, evm.TU.supercontig_124.48, evm.TU.supercontig_125.30,
evm.TU.supercontig_125.39, evm.TU.supercontig_125.48, evm.TU.supercontig_126.42, evm.TU.supercontig_126.43, evm.TU.supercontig_127.39, evm.TU.supercontig_128.14, evm.TU.supercontig_129.10, evm.TU.supercontig_129.32, evm.TU.supercontig_129.45, evm.TU.supercontig_129.72, evm.TU.supercontig_13.114, evm.TU.supercontig_13.125, evm.TU.supercontig_13.211, evm.TU.supercontig_13.217, evm.TU.supercontig_13.221, evm.TU.supercontig_13.236, evm.TU.supercontig_13.241, evm.TU.supercontig_13.277, evm.TU.supercontig_13.285, evm.TU.supercontig_13.302, evm.TU.supercontig_13.93, evm.TU.supercontig_130.1, evm.TU.supercontig_130.41, evm.TU.supercontig_131.32, evm.TU.supercontig_131.44,
evm.TU.supercontig_132.17, evm.TU.supercontig_1337.1, evm.TU.supercontig_1346.1, evm.TU.supercontig_1346.2, evm.TU.supercontig_136.48, evm.TU.supercontig_1360.1, evm.TU.supercontig_137.31, evm.TU.supercontig_138.13, evm.TU.supercontig_138.44, evm.TU.supercontig_1383.1, evm.TU.supercontig_139.17, evm.TU.supercontig_14.153, evm.TU.supercontig_14.174, evm.TU.supercontig_14.250, evm.TU.supercontig_14.54, evm.TU.supercontig_14.85, evm.TU.supercontig_14.95, evm.TU.supercontig_14.98, evm.TU.supercontig_140.14, evm.TU.supercontig_140.54, evm.TU.supercontig_141.15, evm.TU.supercontig_142.7, evm.TU.supercontig_145.14, evm.TU.supercontig_1450.1, evm.TU.supercontig_1455.1,
evm.TU.supercontig_146.20, evm.TU.supercontig_148.3, evm.TU.supercontig_148.9, evm.TU.supercontig_150.53, evm.TU.supercontig_151.13, evm.TU.supercontig_152.45, evm.TU.supercontig_157.35, evm.TU.supercontig_157.50, evm.TU.supercontig_157.67, evm.TU.supercontig_158.1, evm.TU.supercontig_16.111, evm.TU.supercontig_16.181, evm.TU.supercontig_16.88, evm.TU.supercontig_162.5, evm.TU.supercontig_165.41, evm.TU.supercontig_166.24, evm.TU.supercontig_17.132, evm.TU.supercontig_17.182, evm.TU.supercontig_17.203, evm.TU.supercontig_17.5, evm.TU.supercontig_170.14, evm.TU.supercontig_170.21, evm.TU.supercontig_173.45, evm.TU.supercontig_173.6, evm.TU.supercontig_174.10,
evm.TU.supercontig_174.12, evm.TU.supercontig_179.42, evm.TU.supercontig_18.16, evm.TU.supercontig_18.165, evm.TU.supercontig_18.244, evm.TU.supercontig_18.63, evm.TU.supercontig_18.64, evm.TU.supercontig_18.8, evm.TU.supercontig_180.2, evm.TU.supercontig_180.30, evm.TU.supercontig_180.31, evm.TU.supercontig_182.7, evm.TU.supercontig_183.4, evm.TU.supercontig_184.28, evm.TU.supercontig_187.27, evm.TU.supercontig_187.7, evm.TU.supercontig_19.123, evm.TU.supercontig_19.124, evm.TU.supercontig_19.152, evm.TU.supercontig_19.160, evm.TU.supercontig_19.173, evm.TU.supercontig_19.197, evm.TU.supercontig_19.202, evm.TU.supercontig_19.213, evm.TU.supercontig_19.221,
evm.TU.supercontig_19.236, evm.TU.supercontig_19.254, evm.TU.supercontig_19.261, evm.TU.supercontig_19.284, evm.TU.supercontig_19.69, evm.TU.supercontig_19.84, evm.TU.supercontig_190.16, evm.TU.supercontig_190.8, evm.TU.supercontig_190.9, evm.TU.supercontig_194.7, evm.TU.supercontig_195.15, evm.TU.supercontig_195.8, evm.TU.supercontig_195.9, evm.TU.supercontig_198.4, evm.TU.supercontig_2.184, evm.TU.supercontig_2.198, evm.TU.supercontig_2.231, evm.TU.supercontig_2.272, evm.TU.supercontig_2.28, evm.TU.supercontig_2.30, evm.TU.supercontig_2.302, evm.TU.supercontig_2.370, evm.TU.supercontig_2.376, evm.TU.supercontig_2.39, evm.TU.supercontig_2.393,
evm.TU.supercontig_2.84, evm.TU.supercontig_20.125, evm.TU.supercontig_20.206, evm.TU.supercontig_200.24, evm.TU.supercontig_201.8, evm.TU.supercontig_208.5, evm.TU.supercontig_209.1, evm.TU.supercontig_2092.1, evm.TU.supercontig_21.126, evm.TU.supercontig_21.133, evm.TU.supercontig_21.147, evm.TU.supercontig_21.150, evm.TU.supercontig_21.229, evm.TU.supercontig_21.230, evm.TU.supercontig_21.50, evm.TU.supercontig_211.27, evm.TU.supercontig_2112.2, evm.TU.supercontig_212.3, evm.TU.supercontig_2124.1, evm.TU.supercontig_2144.1, evm.TU.supercontig_216.4, evm.TU.supercontig_217.19, evm.TU.supercontig_22.24, evm.TU.supercontig_22.44, evm.TU.supercontig_222.2,
evm.TU.supercontig_2253.1, evm.TU.supercontig_23.128, evm.TU.supercontig_23.163, evm.TU.supercontig_23.25, evm.TU.supercontig_238.6, evm.TU.supercontig_24.36, evm.TU.supercontig_246.3, evm.TU.supercontig_249.16, evm.TU.supercontig_25.127, evm.TU.supercontig_25.176, evm.TU.supercontig_25.202, evm.TU.supercontig_25.81, evm.TU.supercontig_25.89, evm.TU.supercontig_250.11, evm.TU.supercontig_26.113, evm.TU.supercontig_26.19, evm.TU.supercontig_26.208, evm.TU.supercontig_26.304, evm.TU.supercontig_26.317, evm.TU.supercontig_26.5, evm.TU.supercontig_26.74, evm.TU.supercontig_26.98, evm.TU.supercontig_260.1, evm.TU.supercontig_2611.1, evm.TU.supercontig_263.11,
evm.TU.supercontig_264.17, evm.TU.supercontig_27.138, evm.TU.supercontig_27.48, evm.TU.supercontig_276.4, evm.TU.supercontig_277.10, evm.TU.supercontig_277.7, evm.TU.supercontig_28.133, evm.TU.supercontig_28.163, evm.TU.supercontig_28.20, evm.TU.supercontig_282.14, evm.TU.supercontig_29.1, evm.TU.supercontig_29.105, evm.TU.supercontig_29.109, evm.TU.supercontig_29.50, evm.TU.supercontig_3.106, evm.TU.supercontig_3.120, evm.TU.supercontig_3.130, evm.TU.supercontig_3.133, evm.TU.supercontig_3.144, evm.TU.supercontig_3.146, evm.TU.supercontig_3.153, evm.TU.supercontig_3.165, evm.TU.supercontig_3.181, evm.TU.supercontig_3.211, evm.TU.supercontig_3.242,
evm.TU.supercontig_3.243, evm.TU.supercontig_3.300, evm.TU.supercontig_3.349, evm.TU.supercontig_3.359, evm.TU.supercontig_3.456, evm.TU.supercontig_3.61, evm.TU.supercontig_31.86, evm.TU.supercontig_32.109, evm.TU.supercontig_32.156, evm.TU.supercontig_33.123, evm.TU.supercontig_33.18, evm.TU.supercontig_337.3, evm.TU.supercontig_34.48, evm.TU.supercontig_35.9, evm.TU.supercontig_36.133, evm.TU.supercontig_36.69, evm.TU.supercontig_36.77, evm.TU.supercontig_36.8, evm.TU.supercontig_36.82, evm.TU.supercontig_369.1, evm.TU.supercontig_369.2, evm.TU.supercontig_37.116, evm.TU.supercontig_37.117, evm.TU.supercontig_37.120, evm.TU.supercontig_37.145,
evm.TU.supercontig_37.199, evm.TU.supercontig_37.29, evm.TU.supercontig_37.90, evm.TU.supercontig_38.54, evm.TU.supercontig_39.20, evm.TU.supercontig_39.72, evm.TU.supercontig_39.95, evm.TU.supercontig_390.6, evm.TU.supercontig_4.150, evm.TU.supercontig_42.147, evm.TU.supercontig_42.161, evm.TU.supercontig_427.3, evm.TU.supercontig_43.138, evm.TU.supercontig_43.59, evm.TU.supercontig_44.18, evm.TU.supercontig_44.29, evm.TU.supercontig_44.79, evm.TU.supercontig_440.1, evm.TU.supercontig_45.27, evm.TU.supercontig_45.61, evm.TU.supercontig_46.127, evm.TU.supercontig_46.175, evm.TU.supercontig_46.58, evm.TU.supercontig_46.70, evm.TU.supercontig_46.88,
evm.TU.supercontig_46.97, evm.TU.supercontig_468.2, evm.TU.supercontig_47.66, evm.TU.supercontig_48.107, evm.TU.supercontig_48.114, evm.TU.supercontig_48.115, evm.TU.supercontig_48.121, evm.TU.supercontig_48.123, evm.TU.supercontig_48.134, evm.TU.supercontig_48.59, evm.TU.supercontig_48.60, evm.TU.supercontig_49.11, evm.TU.supercontig_49.23, evm.TU.supercontig_5.102, evm.TU.supercontig_5.112, evm.TU.supercontig_5.113, evm.TU.supercontig_5.128, evm.TU.supercontig_5.169, evm.TU.supercontig_5.186, evm.TU.supercontig_5.218, evm.TU.supercontig_5.239, evm.TU.supercontig_5.279, evm.TU.supercontig_5.285, evm.TU.supercontig_50.122, evm.TU.supercontig_50.134,
evm.TU.supercontig_50.86, evm.TU.supercontig_51.112, evm.TU.supercontig_51.134, evm.TU.supercontig_51.138, evm.TU.supercontig_51.160, evm.TU.supercontig_51.81, evm.TU.supercontig_52.108, evm.TU.supercontig_52.32, evm.TU.supercontig_52.74, evm.TU.supercontig_52.97, evm.TU.supercontig_53.117, evm.TU.supercontig_53.160, evm.TU.supercontig_53.27, evm.TU.supercontig_53.56, evm.TU.supercontig_53.57, evm.TU.supercontig_53.66, evm.TU.supercontig_532.5, evm.TU.supercontig_54.12, evm.TU.supercontig_55.112, evm.TU.supercontig_55.119, evm.TU.supercontig_55.134, evm.TU.supercontig_55.18, evm.TU.supercontig_55.68, evm.TU.supercontig_55.7, evm.TU.supercontig_56.51,
evm.TU.supercontig_58.109, evm.TU.supercontig_58.63, evm.TU.supercontig_58.9, evm.TU.supercontig_58.95, evm.TU.supercontig_582.2, evm.TU.supercontig_59.101, evm.TU.supercontig_59.117, evm.TU.supercontig_59.130, evm.TU.supercontig_6.183, evm.TU.supercontig_6.200, evm.TU.supercontig_6.272, evm.TU.supercontig_6.274, evm.TU.supercontig_6.301, evm.TU.supercontig_6.321, evm.TU.supercontig_6.4, evm.TU.supercontig_60.76, evm.TU.supercontig_62.53, evm.TU.supercontig_62.90, evm.TU.supercontig_64.141, evm.TU.supercontig_64.22, evm.TU.supercontig_64.4, evm.TU.supercontig_64.43, evm.TU.supercontig_64.55, evm.TU.supercontig_648.3, evm.TU.supercontig_65.18,
evm.TU.supercontig_65.19, evm.TU.supercontig_65.51, evm.TU.supercontig_65.72, evm.TU.supercontig_66.100, evm.TU.supercontig_69.75, evm.TU.supercontig_69.76, evm.TU.supercontig_69.9, evm.TU.supercontig_7.135, evm.TU.supercontig_7.136, evm.TU.supercontig_7.144, evm.TU.supercontig_7.149, evm.TU.supercontig_7.155, evm.TU.supercontig_7.171, evm.TU.supercontig_7.182, evm.TU.supercontig_7.47, evm.TU.supercontig_7.63, evm.TU.supercontig_7.72, evm.TU.supercontig_7.74, evm.TU.supercontig_70.48, evm.TU.supercontig_70.54, evm.TU.supercontig_70.61, evm.TU.supercontig_73.15, evm.TU.supercontig_73.31, evm.TU.supercontig_73.34, evm.TU.supercontig_73.89,
evm.TU.supercontig_74.69, evm.TU.supercontig_75.112, evm.TU.supercontig_75.12, evm.TU.supercontig_75.87, evm.TU.supercontig_75.9, evm.TU.supercontig_76.22, evm.TU.supercontig_77.61, evm.TU.supercontig_78.23, evm.TU.supercontig_78.4, evm.TU.supercontig_79.25, evm.TU.supercontig_8.100, evm.TU.supercontig_8.137, evm.TU.supercontig_8.14, evm.TU.supercontig_8.143, evm.TU.supercontig_8.185, evm.TU.supercontig_8.195, evm.TU.supercontig_8.209, evm.TU.supercontig_8.247, evm.TU.supercontig_8.268, evm.TU.supercontig_8.303, evm.TU.supercontig_8.70, evm.TU.supercontig_8.82, evm.TU.supercontig_8.97, evm.TU.supercontig_80.76, evm.TU.supercontig_807.3,
evm.TU.supercontig_81.112, evm.TU.supercontig_81.151, evm.TU.supercontig_82.2, evm.TU.supercontig_82.4, evm.TU.supercontig_82.5, evm.TU.supercontig_82.8, evm.TU.supercontig_83.62, evm.TU.supercontig_83.70, evm.TU.supercontig_83.75, evm.TU.supercontig_84.26, evm.TU.supercontig_84.31, evm.TU.supercontig_84.82, evm.TU.supercontig_841.3, evm.TU.supercontig_848.1, evm.TU.supercontig_85.102, evm.TU.supercontig_85.105, evm.TU.supercontig_85.130, evm.TU.supercontig_85.4, evm.TU.supercontig_85.46, evm.TU.supercontig_85.54, evm.TU.supercontig_85.7, evm.TU.supercontig_856.3, evm.TU.supercontig_87.71, evm.TU.supercontig_878.1, evm.TU.supercontig_9.104,
evm.TU.supercontig_9.109, evm.TU.supercontig_9.123, evm.TU.supercontig_9.124, evm.TU.supercontig_9.135, evm.TU.supercontig_9.171, evm.TU.supercontig_9.172, evm.TU.supercontig_9.226, evm.TU.supercontig_9.241, evm.TU.supercontig_9.31, evm.TU.supercontig_9.45, evm.TU.supercontig_9.48, evm.TU.supercontig_9.49, evm.TU.supercontig_9.65, evm.TU.supercontig_9.99, evm.TU.supercontig_90.16, evm.TU.supercontig_90.39, evm.TU.supercontig_90.65, evm.TU.supercontig_900.3, evm.TU.supercontig_900.4, evm.TU.supercontig_913.1, evm.TU.supercontig_92.102, evm.TU.supercontig_92.54, evm.TU.supercontig_92.69, evm.TU.supercontig_92.70, evm.TU.supercontig_92.95,
evm.TU.supercontig_94.45, evm.TU.supercontig_94.53, evm.TU.supercontig_942.3, evm.TU.supercontig_95.15, evm.TU.supercontig_95.44, evm.TU.supercontig_95.60, evm.TU.supercontig_95.64, evm.TU.supercontig_97.35, evm.TU.supercontig_97.52, evm.TU.supercontig_97.6, evm.TU.supercontig_998.3, gevm.TU.contig_24967.4, gevm.TU.contig_28770.3, gevm.TU.contig_30463.2
